Adenosylcobalamin biosynthesis in Rhodothalassium salexigens DSM 2132

Class: Cofactor biosynthesis. Proteins placed by automatic annotation (unreviewed entries).

Sub-pathway: cob(II)yrinate a,c-diamide from sirohydrochlorin (anaerobic route)
Step 10 of 10: cobyrinate a,c-diamide synthase (glutamine-hydrolyzing) (EC 6.3.5.11). Genes: cbiA (EV659_105173, A0A4R2PKL8)
  cob(II)yrinate + 2 L-glutamine + 2 ATP + 2 H2O = cob(II)yrinate a,c diamide + 2 L-glutamate + 2 ADP + 2 phosphate + 2 H(+) [RHEA:26289]

Sub-pathway: adenosylcobalamin from cob(II)yrinate a,c-diamide
Step 2 of 7: corrinoid adenosyltransferase (EC 2.5.1.17). Genes: EV659_105187 (A0A4R2PH41), EV659_104185 (A0A4R2PIN0)
  2 cob(II)alamin + reduced [electron-transfer flavoprotein] + 2 ATP = 2 adenosylcob(III)alamin + 2 triphosphate + oxidized [electron-transfer flavoprotein] + 3 H(+) [RHEA:28671]
  2 cob(II)yrinate a,c diamide + reduced [electron-transfer flavoprotein] + 2 ATP = 2 adenosylcob(III)yrinate a,c-diamide + 2 triphosphate + oxidized [electron-transfer flavoprotein] + 3 H(+) [RHEA:11528]
Step 5 of 7: adenosylcobinamide-phosphate guanylyltransferase (EC 2.7.7.62); adenosylcobinamide kinase (EC 2.7.1.156). Genes: EV659_101458 (A0A4R2PWM0)
  adenosylcob(III)inamide phosphate + GTP + H(+) = adenosylcob(III)inamide-GDP + diphosphate [RHEA:22712]
  adenosylcob(III)inamide + GTP = adenosylcob(III)inamide phosphate + GDP + H(+) [RHEA:15765]
  adenosylcob(III)inamide + ATP = adenosylcob(III)inamide phosphate + ADP + H(+) [RHEA:15769]
Step 5 of 7: adenosylcobinamide-phosphate guanylyltransferase (EC 2.7.7.62); adenosylcobinamide kinase (EC 2.7.1.156). Genes: EV659_105203 (A0A4R2PK30)
  adenosylcob(III)inamide phosphate + GTP + H(+) = adenosylcob(III)inamide-GDP + diphosphate [RHEA:22712]
  adenosylcob(III)inamide + ATP = adenosylcob(III)inamide phosphate + ADP + H(+) [RHEA:15769]
  adenosylcob(III)inamide + GTP = adenosylcob(III)inamide phosphate + GDP + H(+) [RHEA:15765]
Step 7 of 7: adenosylcobinamide-GDP ribazoletransferase (EC 2.7.8.26). Genes: cobS (EV659_104156, A0A4R2PMN1)
  alpha-ribazole 5'-phosphate + adenosylcob(III)inamide-GDP = adenosylcob(III)alamin 5'-phosphate + GMP + H(+) [RHEA:23560]
  alpha-ribazole + adenosylcob(III)inamide-GDP = adenosylcob(III)alamin + GMP + H(+) [RHEA:16049]

Not placed at a step:
Member: threonine-phosphate decarboxylase (EC 4.1.1.81). Genes: EV659_101453 (A0A4R2PS09)
  O-phospho-L-threonine + H(+) = (R)-1-aminopropan-2-yl phosphate + CO2 [RHEA:11492]
Other members. Genes: EV659_105177 (A0A4R2PGP3), EV659_105180 (A0A4R2PGQ3), EV659_105178 (A0A4R2PGQ8), cobQ (EV659_105200, A0A4R2PGR0), EV659_105176 (A0A4R2PIW8), cobQ (EV659_105199, A0A4R2PIY7), EV659_105179 (A0A4R2PK11), EV659_102308 (A0A4R2PQ60), cobQ (EV659_101456, A0A4R2PRS6), cobD (EV659_101457, A0A4R2PRT7), EV659_105174 (A0A4V2SPA7)
